Organism: Solanum tuberosum
Source: MapMan bin assignment (Mercator4 v7, UniTato)

Pex1-Pex6 subcomplex (3):
Soltu.DM.04G024730, Soltu.DM.04G024720, Soltu.DM.06G001010

PEX1-PEX6 membrane anchor component *(PEX26) (3):
Soltu.DM.12G020430 Soltu.DM.07G006270 Sotub07g010880

MapMan bin: Protein translocation > peroxisome > importomer translocation system > receptor export system
Identifier: 23.4.1.5
Parent bin: Protein translocation > peroxisome > importomer translocation system
Child terms with annotated genes: Protein translocation > peroxisome > importomer translocation system > receptor export system > Pex1-Pex6 subcomplex (3); Protein translocation > peroxisome > importomer translocation system > receptor export system > PEX1-PEX6 membrane anchor component *(PEX26) (3)
